Organism: [Eubacterium] cellulosolvens 6. Proteins placed by automatic annotation (unreviewed entries).

Sub-pathway: phenylpyruvate from prephenate
Step 1 of 1: prephenate dehydratase (EC 4.2.1.51); chorismate mutase (EC 5.4.99.5). Genes: EubceDRAFT1_0363 (I5AQZ9)
  prephenate + H(+) = 3-phenylpyruvate + CO2 + H2O [RHEA:21648]
  chorismate = prephenate [RHEA:13897]

Pathway: L-phenylalanine biosynthesis (amino-acid biosynthesis) in [Eubacterium] cellulosolvens 6.
